# Phenylalanine, tyrosine and tryptophan biosynthesis - Cellulomonas dongxiuzhuiae
KEGG pathway cdon00400
Organism: Cellulomonas dongxiuzhuiae (Prokaryotes > Bacteria > Actinomycetota > Cellulomonas)
Projected from a reference pathway through KEGG orthologs, so not all of it need apply to this organism.
Only part of this genome's gene assignments is listed here.
Class: Metabolism > Amino acid metabolism

## Shikimate pathway, phosphoenolpyruvate + erythrose-4P => chorismate (module M00022, partly present)
1) Phosphoenolpyruvate + D-Erythrose 4-phosphate => 2-Dehydro-3-deoxy-D-arabino-heptonate 7-phosphate. Phosphoenolpyruvate + D-Erythrose 4-phosphate + H2O <=> 2-Dehydro-3-deoxy-D-arabino-heptonate 7-phosphate + Orthophosphate (R01826, EC 2.5.1.54). Catalysed by 3-deoxy-7-phosphoheptulonate synthase: KKR89_10460.
2) 2-Dehydro-3-deoxy-D-arabino-heptonate 7-phosphate => 3-Dehydroquinate. 2-Dehydro-3-deoxy-D-arabino-heptonate 7-phosphate <=> 3-Dehydroquinate + Orthophosphate (R03083, EC 4.2.3.4). Catalysed by 3-dehydroquinate synthase: aroB (KKR89_09075).
3) 3-Dehydroquinate <=> 3-Dehydroshikimate. 3-Dehydroquinate <=> 3-Dehydroshikimate + H2O (R03084, EC 4.2.1.10). Catalysed by 3-dehydroquinate dehydratase I: aroD (KKR89_17165).
4) 3-Dehydroshikimate <=> Shikimate. Reaction R02413.
5) Shikimate => Shikimate 3-phosphate. ATP + Shikimate <=> ADP + Shikimate 3-phosphate (R02412, EC 2.7.1.71). Catalysed by shikimate kinase: KKR89_09070.
6) Shikimate 3-phosphate <=> 5-O-(1-Carboxyvinyl)-3-phosphoshikimate. Phosphoenolpyruvate + Shikimate 3-phosphate <=> Orthophosphate + 5-O-(1-Carboxyvinyl)-3-phosphoshikimate (R03460, EC 2.5.1.19). Catalysed by 3-phosphoshikimate 1-carboxyvinyltransferase: aroA (KKR89_05885).
7) 5-O-(1-Carboxyvinyl)-3-phosphoshikimate => Chorismate. 5-O-(1-Carboxyvinyl)-3-phosphoshikimate <=> Chorismate + Orthophosphate (R01714, EC 4.2.3.5). Catalysed by chorismate synthase: aroC (KKR89_09060).

## Tryptophan biosynthesis, chorismate => tryptophan (module M00023, partly present)
1) Chorismate => Anthranilate. Chorismate + Ammonia <=> Anthranilate + Pyruvate + H2O (R00985, EC 4.1.3.27). Catalysed by anthranilate synthase component I: KKR89_10065. Alternatively: Chorismate + L-Glutamine <=> Anthranilate + Pyruvate + L-Glutamate (R00986, EC 4.1.3.27). Catalysed by anthranilate synthase component I: KKR89_10065.
2) Anthranilate <=> N-(5-Phospho-D-ribosyl)anthranilate. N-(5-Phospho-D-ribosyl)anthranilate + Diphosphate <=> Anthranilate + 5-Phospho-alpha-D-ribose 1-diphosphate (R01073, EC 2.4.2.18). Catalysed by anthranilate phosphoribosyltransferase: trpD (KKR89_10505).
3) N-(5-Phospho-D-ribosyl)anthranilate <=> 1-(2-Carboxyphenylamino)-1-deoxy-D-ribulose 5-phosphate (R03509, EC 5.3.1.24). Catalysed by phosphoribosyl isomerase A: priA (KKR89_07875).
4) 1-(2-Carboxyphenylamino)-1-deoxy-D-ribulose 5-phosphate <=> Indoleglycerol phosphate. 1-(2-Carboxyphenylamino)-1-deoxy-D-ribulose 5-phosphate <=> Indoleglycerol phosphate + CO2 + H2O (R03508, EC 4.1.1.48). Catalysed by indole-3-glycerol phosphate synthase: trpC (KKR89_10035).
5) Indoleglycerol phosphate <=> L-Tryptophan. L-Serine + Indoleglycerol phosphate <=> L-Tryptophan + D-Glyceraldehyde 3-phosphate + H2O (R02722, EC 4.2.1.20). Catalysed by tryptophan synthase alpha chain: KKR89_10025; tryptophan synthase beta chain: trpB (KKR89_10030); tryptophan synthase beta chain: KKR89_07970.

## Phenylalanine biosynthesis, chorismate => phenylpyruvate => phenylalanine (module M00024, partly present)
1) Chorismate <=> Prephenate (R01715, EC 5.4.99.5). Catalysed by chorismate mutase: KKR89_06855.
2) Prephenate => Phenylpyruvate. Prephenate <=> Phenylpyruvate + H2O + CO2 (R01373, EC 4.2.1.51). Catalysed by prephenate dehydratase: pheA (KKR89_16030).
3) Phenylpyruvate <=> L-Phenylalanine. L-Phenylalanine + 2-Oxoglutarate <=> Phenylpyruvate + L-Glutamate (R00694, EC 2.6.1.1, 2.6.1.9). Catalysed by aspartate aminotransferase: KKR89_13280; histidinol-phosphate aminotransferase: KKR89_07855, hisC (KKR89_16855).

## Tyrosine biosynthesis, chorismate => HPP => tyrosine (module M00025, partly present)
1) Chorismate <=> Prephenate. Reaction R01715 (KKR89_06855), as in step 1 of module M00024.
2) Prephenate <=> 3-(4-Hydroxyphenyl)pyruvate. Prephenate + NAD+ <=> 3-(4-Hydroxyphenyl)pyruvate + CO2 + NADH + H+ (R01728, EC 1.3.1.12). Catalysed by prephenate dehydrogenase: KKR89_09665.
3) 3-(4-Hydroxyphenyl)pyruvate <=> L-Tyrosine. L-Tyrosine + 2-Oxoglutarate <=> 3-(4-Hydroxyphenyl)pyruvate + L-Glutamate (R00734, EC 2.6.1.1, 2.6.1.9). Catalysed by aspartate aminotransferase: KKR89_13280; histidinol-phosphate aminotransferase: KKR89_07855, hisC.

## Further reactions
- L-Arogenate => L-Phenylalanine. L-Arogenate <=> L-Phenylalanine + H2O + CO2 (R00691, EC 4.2.1.51). Catalysed by prephenate dehydratase: pheA.
- Indoleglycerol phosphate <=> Indole. Indoleglycerol phosphate <=> Indole + D-Glyceraldehyde 3-phosphate (R02340, EC 4.2.1.20). Catalysed by tryptophan synthase alpha chain: KKR89_10025; tryptophan synthase beta chain: trpB; tryptophan synthase beta chain: KKR89_07970.
- Indole => L-Tryptophan. L-Serine + Indole <=> L-Tryptophan + H2O (R00674, EC 4.2.1.20). Catalysed by tryptophan synthase alpha chain: KKR89_10025; tryptophan synthase beta chain: trpB; tryptophan synthase beta chain: KKR89_07970.
